Mycobactin biosynthesis in Phytoactinopolyspora halophila

Class: Siderophore biosynthesis. Proteins placed by automatic annotation (unreviewed entries).

Other members. Genes: DPM12_11300 (A0A329QNR3)
